MapMan bin: Enzyme classification > EC_2 transferases
Species: Ananas comosus
Database: MapMan bin assignment (PLAZA 5.0)
Identifier: 50.2
Parent bin: Enzyme classification
Child terms with annotated genes: Enzyme classification > EC_2 transferases > EC_2.1 transferase transferring one-carbon group (36); Enzyme classification > EC_2 transferases > EC_2.2 transferase transferring aldehyde or ketonic group (1); Enzyme classification > EC_2 transferases > EC_2.3 acyltransferase (63); Enzyme classification > EC_2 transferases > EC_2.4 glycosyltransferase (106); Enzyme classification > EC_2 transferases > EC_2.5 transferase transferring alkyl or aryl group, other than methyl group (11); Enzyme classification > EC_2 transferases > EC_2.6 transferase transferring nitrogenous group (1); Enzyme classification > EC_2 transferases > EC_2.7 transferase transferring phosphorus-containing group (215); Enzyme classification > EC_2 transferases > EC_2.8 transferase transferring sulfur-containing group (3)

Enzyme classification > EC_2 transferases > EC_2.1 transferase transferring one-carbon group (36):
Aco002621, Aco007867, LOC109722931, Aco003136, Aco016456, LOC109721933, LOC109726309, LOC109716953, Aco002622, Aco022812, Aco020649, Aco023364, Aco015835, Aco006237, Aco016445, Aco004654, Aco026991, Aco031370, Aco029108, Aco020718, Aco016387, Aco000057, Aco029805, Aco012031, Aco021874,
Aco030566, Aco018902, Aco000766, LOC109716242, Aco013317, LOC109717043, LOC109714470, Aco015299, LOC109706517, Aco030461, Aco026283

Enzyme classification > EC_2 transferases > EC_2.2 transferase transferring aldehyde or ketonic group (1):
Aco013271

Enzyme classification > EC_2 transferases > EC_2.3 acyltransferase (63):
LOC109719710 LOC109716470 LOC109703610 Aco000237 Aco016024 Aco006106 LOC109704823 LOC109710033 Aco018880 LOC109719713 LOC109705992 LOC109728480 LOC109714976 LOC109725321 Aco011709 LOC109704833 LOC109722778 LOC109722529 Aco001159 LOC109719395 LOC109716848 Aco008130 Aco012072 Aco022172 Aco030261
Aco011576 Aco006878 LOC109719908 Aco013649 LOC109711342 Aco013613 Aco031836 LOC109717673 Aco000238 LOC109726330 Aco026370 LOC109710560 LOC109728454 LOC109723323 Aco005963 LOC109712928 LOC109715250 Aco005572 LOC109719244 LOC109713551 Aco031491 LOC109728246 Aco023924 LOC109707077 LOC109714463
Aco003522 Aco030263 Aco008880 LOC109716617 Aco008122 Aco014330 Aco021118 Aco030260 LOC109708451 LOC109726704 LOC109712001 Aco013164 Aco012708

Enzyme classification > EC_2 transferases > EC_2.4 glycosyltransferase (106):
Aco001225 Aco002791 Aco002792 Aco003026 Aco003033 Aco004073 Aco004761 Aco005329 Aco005393 Aco005460 Aco005461 Aco005735 Aco005886 Aco006083 Aco006535 Aco008097 Aco008098 Aco009074 Aco009771 Aco009807 Aco010881 Aco011597 Aco012745 Aco012746 Aco012747
Aco012752 Aco013409 Aco013422 Aco014306 Aco014335 Aco015144 Aco015769 Aco016682 Aco017150 Aco019239 Aco020386 Aco021241 Aco023087 Aco023089 Aco024460 Aco025327 Aco025465 Aco026060 Aco027416 Aco028358 Aco030087 Aco030171 Aco030875 Aco031480 Aco031681
LOC109703500 LOC109706577 LOC109706955 LOC109707199 LOC109707397 LOC109707443 LOC109707537 LOC109707806 LOC109708092 LOC109708093 LOC109709616 LOC109709904 LOC109710273 LOC109710278 LOC109710532 LOC109710986 LOC109711015 LOC109711227 LOC109712186 LOC109712203 LOC109713274 LOC109713357 LOC109714169 LOC109714741 LOC109714910
LOC109715058 LOC109716042 LOC109716742 LOC109716756 LOC109716985 LOC109717214 LOC109717241 LOC109717249 LOC109717648 LOC109717777 LOC109718090 LOC109718433 LOC109718438 LOC109718510 LOC109718674 LOC109718985 LOC109721426 LOC109721427 LOC109721572 LOC109722024 LOC109722249 LOC109722250 LOC109723116 LOC109724573 LOC109724626
LOC109725441 LOC109726204 LOC109727496 LOC109728100 LOC109728453 LOC109728983

Enzyme classification > EC_2 transferases > EC_2.5 transferase transferring alkyl or aryl group, other than methyl group (11):
- Aco000422
- Aco010469
- Aco021683
- Aco022263
- Aco024308
- Aco026533
- Aco029427
- LOC109709955 (cysteine synthase-like)
- LOC109721873 (bifunctional L-3-cyanoalanine synthase/cysteine synthase 2, mitochondrial-like)
- LOC109726964 (tRNA dimethylallyltransferase 9)
- LOC109728190 (cysteine synthase-like)

Enzyme classification > EC_2 transferases > EC_2.6 transferase transferring nitrogenous group (1):
Aco001529

Enzyme classification > EC_2 transferases > EC_2.7 transferase transferring phosphorus-containing group (215):
LOC109729025 Aco011086 LOC109726048 Aco017223 Aco016451 Aco031611 Aco015676 Aco001321 Aco015899 Aco028525 Aco020140 Aco025690 Aco029267 Aco012690 LOC109723583 Aco029081 LOC109714510 Aco016669 Aco003238 Aco017621 Aco018343 LOC109716189 Aco007762 Aco012688 Aco029821
Aco007455 Aco029694 Aco029390 Aco014431 LOC109715295 Aco020139 Aco027583 Aco025914 Aco019770 Aco002681 Aco016334 Aco012689 Aco006870 Aco016632 Aco009164 Aco001343 Aco013938 Aco001621 Aco009759 Aco026257 Aco024595 Aco005658 Aco010569 Aco015186 Aco019236
Aco029343 Aco023922 Aco031518 Aco031106 LOC109721256 Aco018717 LOC109722342 Aco028043 LOC109714163 LOC109727014 Aco023683 Aco021997 LOC109724454 LOC109721893 LOC109708449 Aco013403 Aco006183 Aco030661 LOC109714549 Aco014437 Aco013523 Aco017745 Aco031221 LOC109711014 Aco022295
Aco027228 Aco011064 Aco015015 Aco024286 Aco025913 LOC109720023 LOC109709889 Aco004442 Aco031225 Aco002042 LOC109726650 Aco014428 Aco002120 Aco022964 Aco015083 Aco030134 Aco030567 Aco007337 LOC109707653 Aco029466 Aco023893 Aco024041 Aco024327 Aco016653 Aco019199
Aco009084 LOC109710719 Aco014461 LOC109712619 Aco009086 Aco028004 Aco016449 Aco019079 LOC109721835 Aco020143 Aco009680 Aco029691 Aco021998 Aco030085 Aco000290 Aco027700 Aco023825 Aco018313 Aco031412 Aco019065 Aco031215 Aco023898 LOC109718425 LOC109725457 Aco011983
Aco024279 Aco026666 Aco026565 LOC109725407 Aco025569 Aco013545 Aco017618 Aco017547 Aco023387 Aco023975 LOC109725736 LOC109710046 Aco029180 Aco017118 Aco012984 Aco011207 Aco005313 LOC109719711 LOC109725989 Aco024881 Aco005598 Aco016458 Aco027085 LOC109706453 Aco011838
Aco000326 Aco016671 Aco022296 Aco019235 Aco028528 Aco000978 Aco019243 Aco005225 Aco029179 Aco001387 Aco025092 Aco013072 Aco026688 Aco004322 Aco030646 Aco022229 Aco012697 LOC109727336 Aco005980 LOC109726336 LOC109724107 LOC109712473 Aco029467 Aco029175 Aco026685
Aco004544 Aco025035 LOC109726022 Aco004473 Aco007842 LOC109728283 Aco024039 Aco010759 Aco022175 Aco015248 Aco027075 Aco013209 Aco022687 LOC109708468 Aco008068 Aco006107 Aco005410 LOC109723806 Aco005967 Aco004593 Aco000953 Aco031487 Aco015329 Aco013448 Aco005649
Aco011785 Aco009011 Aco026024 Aco013369 Aco027812 Aco005092 LOC109716023 Aco014658 LOC109708571 Aco022047 Aco011307 LOC109715671 Aco003484 LOC109707230 Aco030667

Enzyme classification > EC_2 transferases > EC_2.8 transferase transferring sulfur-containing group (3):
Aco019300, Aco024408, Aco024494
